L-tyrosine biosynthesis II

Organism: Saccharum spontaneum
Source: WildsugarcaneCyc enzyme list, placed on PMN pathways by enzyme name (computationally predicted pathway/genome database)

Reaction steps:
1. chorismate => prephenate (EC 5.4.99.5; CHORISMATEMUT-RXN)
   enzyme: chorismate mutase, encoded by SSPON.04G0016890-3C, SSPON.03G0005810-1A, SSPON.04G0016890-4D, SSPON.03G0005810-2B, SSPON.03G0005810-3C, SSPON.06G0005600-1A, SSPON.06G0005610-1A, SSPON.06G0005600-2B, SSPON.03G0005810-1P, SSPON.03G0005810-4D, SSPON.06G0005600-3C, SSPON.06G0005600-4D, SSPON.04G0016890-1A, SSPON.04G0016890-2B
2. prephenate + L-glutamate <=> L-arogenate + 2-oxoglutarate (EC 2.6.1.79; PREPHENATE-TRANSAMINE-RXN)
   no enzyme is linked to this step in the database
3. L-arogenate + NADP+ => L-tyrosine + CO2 + NADPH (EC 1.3.1.78; RXN-5682)
   enzyme: arogenate dehydrogenase, encoded by SSPON.08G0001800-1A, SSPON.08G0007790-1A, SSPON.08G0007790-1T, SSPON.08G0001800-1T, SSPON.08G0001800-2B, SSPON.08G0007790-2B, SSPON.08G0001800-1P, SSPON.08G0001800-3C, SSPON.08G0029100-1D

Genes (23): SSPON.04G0016890-3C, SSPON.03G0005810-1A, SSPON.04G0016890-4D, SSPON.03G0005810-2B, SSPON.03G0005810-3C, SSPON.06G0005600-1A, SSPON.06G0005610-1A, SSPON.06G0005600-2B, SSPON.03G0005810-1P, SSPON.03G0005810-4D, SSPON.06G0005600-3C, SSPON.06G0005600-4D, SSPON.04G0016890-1A, SSPON.04G0016890-2B, SSPON.08G0001800-1A, SSPON.08G0007790-1A, SSPON.08G0007790-1T, SSPON.08G0001800-1T, SSPON.08G0001800-2B, SSPON.08G0007790-2B, SSPON.08G0001800-1P, SSPON.08G0001800-3C, SSPON.08G0029100-1D

Identifier: PWY-3461
Synonyms: pretyrosine pathway
Pathway class: L-tyrosine Biosynthesis
Part of: superpathway of L-phenylalanine and L-tyrosine biosynthesis
Linked pathways: chorismate -> chorismate biosynthesis I
Evidence in the reference record: computational

Summary (from the reference record of this pathway):
The three aromatic amino acids, tryptophan, tyrosine, and phenylalanine, derived from the common precursor chorismate, are not only constituents of proteins but also precursors of many secondary metabolites found in plants. There are two possible routes to synthesize tyrosine from the intermediate prephenate: via arogenate by the activity of prephenate aminotransferase or via p-hydroxyphenylpyruvate by the activity of prephenate dehydrogenase. The p-hydroxyphenylpyruvate route has been confirmed in many microorganisms including E.coli and yeast. However, compiling evidence suggests that many plants employ the arogenate route. The alternative p-hydroxyphenylpyruvate route cannot be completely ruled out for plants based on the facts: 1) early studies detected prephenate dehydrogenase activity in mung bean shoots[PMID 4379953], 2) the Arabidopsis arogenate dehydrogenase TyrAAT2 presents a weak prephenate dehydrogenase activity[PMID 12354106], even though the high Km for prephenate and low specific activity of prephenate dehydrogenase reaction indicates the reaction is unlikely physiologically significant. The two alternative routes have been reported co-exist in many other microorganisms. Arogenate is the branch-point and the immediate precursor for the synthesis of both tyrosine and phenylalanine. Arogenate dehydrogenase is the key enzyme channeling arogenate towards tyrosine synthesis. Its activity is strongly feedback inhibited by tyrosine. The Arabidopsis arogenate dehydrogenase is strictly NADP-dependent, whereas the maize enzyme is strictly NAD-dependent[PMID 12354106].
